MapMan bin: Vesicle trafficking > Golgi-ER retrograde trafficking > vesicle tethering > COG tethering complex > component COG8
Species: Trochodendron aralioides
Database: MapMan bin assignment (PLAZA 5.0)
Identifier: 22.2.3.1.8
Parent bin: Vesicle trafficking > Golgi-ER retrograde trafficking > vesicle tethering > COG tethering complex

Genes assigned to this bin (1):
- TAR626G1364
